CTP biosynthesis via salvage pathway in Photobacterium swingsii

Class: Pyrimidine metabolism. Proteins placed by automatic annotation (unreviewed entries).

Sub-pathway: CTP from cytidine
Step 1 of 3: uridine/cytidine kinase (EC 2.7.1.48). Genes: udk (C9I94_02190, A0A0J8VF15)
  cytidine + ATP = CMP + ADP + H(+) [RHEA:24674]
  uridine + ATP = UMP + ADP + H(+) [RHEA:16825]
